# Chromatin organisation > post-translational histone modification > histone lysine methylation > JmjC group histone demethylase activities > histone demethylase (KDM3)

Organism: Oryza brachyantha
Source: MapMan bin assignment (PLAZA 5.0)

Genes assigned to this bin (7):
- LOC102700407 (lysine-specific demethylase JMJ25-like)
- OB01G51500
- OB02G45020
- OB03G26770
- OB03G31290
- OB07G24200
- OB09G15930

Identifier: 12.3.3.8.1
Parent bin: Chromatin organisation > post-translational histone modification > histone lysine methylation > JmjC group histone demethylase activities
